Organism: Nocardiopsis sinuspersici. Proteins placed by automatic annotation (unreviewed entries).

Other members. Genes: pafA (NOSIN_06375, A0A1V3BZ02)

Pathway: protein pupylation (protein modification) in Nocardiopsis sinuspersici.
